A KEGG organism pathway
Organism: Shewanella frigidimarina (Prokaryotes > Bacteria > other Gammaproteobacteria > Shewanella)
The steps and any description are KEGG's general ones. This genome's genes are matched to them by orthology.

Reactions
D-Mannose 6-phosphate <=> D-Mannose 1-phosphate (R01818, EC 5.4.2.8). Catalysed by phosphomannomutase: Sfri_2159.
D-Fructose => D-Fructose 6-phosphate. ATP + D-Fructose <=> ADP + D-Fructose 6-phosphate (R00760, EC 2.7.1.4). Catalysed by fructokinase: Sfri_3987, Sfri_1904, Sfri_1321.
D-Fructose 1,6-bisphosphate => D-Fructose 6-phosphate. D-Fructose 1,6-bisphosphate + H2O <=> D-Fructose 6-phosphate + Orthophosphate (R00762, EC 3.1.3.11). Catalysed by fructose-1,6-bisphosphatase I: Sfri_0531.
D-Fructose 1,6-bisphosphate <=> D-Glyceraldehyde 3-phosphate. D-Fructose 1,6-bisphosphate <=> Glycerone phosphate + D-Glyceraldehyde 3-phosphate (R01068, EC 4.1.2.13). Catalysed by fructose-bisphosphate aldolase, class II: Sfri_0650.
D-Glyceraldehyde 3-phosphate <=> Glycerone phosphate (R01015, EC 5.3.1.1). Catalysed by triosephosphate isomerase (TIM): Sfri_0986.
D-Fructose 1-phosphate <=> Glycerone phosphate + D-Glyceraldehyde (R02568, EC 4.1.2.13). Catalysed by fructose-bisphosphate aldolase, class II: Sfri_0650.
(Alginate)n <=> Oligouronide with 4-deoxy-alpha-L-erythro-hex-4-enopyranuronosyl group (R03706, EC 4.2.2.3). Catalysed by poly(beta-D-mannuronate) lyase: Sfri_3103.
2-(alpha-D-Mannosyl)-3-phosphoglycerate => 2-O-(alpha-D-Mannosyl)-D-glycerate. 2-(alpha-D-Mannosyl)-3-phosphoglycerate + H2O <=> 2-O-(alpha-D-Mannosyl)-D-glycerate + Orthophosphate (R05790, EC 3.1.3.70). Catalysed by mannosyl-3-phosphoglycerate phosphatase: Sfri_2848.
Mannitol <=> D-Fructose. Mannitol + NAD+ <=> D-Fructose + NADH + H+ (R00868, EC 1.1.1.67). Catalysed by mannitol 2-dehydrogenase: Sfri_1903.
D-Mannitol 1-phosphate <=> Mannitol. D-Mannitol 1-phosphate + H2O <=> Mannitol + Orthophosphate (R02167, EC 3.1.3.22). Catalysed by mannitol-1-/sugar-/sorbitol-6-/2-deoxyglucose-6-phosphatase: Sfri_3772.

Compounds on the reference map, across all species
D-Fructose 6-phosphate; D-Fructose; GDP-mannose; Glycerone phosphate; D-Glyceraldehyde 3-phosphate; D-Mannose; (S)-Lactate; L-Sorbose; alpha-D-Glucose; D-Mannose 6-phosphate; GDP-L-fucose; D-Fructose 1,6-bisphosphate; Mannitol; (S)-Lactaldehyde; Mannan; L-Rhamnose; D-Glyceraldehyde; D-Mannose 1-phosphate; D-Mannitol 1-phosphate; beta-D-Fructose 2,6-bisphosphate; D-Sorbitol; L-Rhamnulose; GDP-D-mannuronate; L-Fucose; D-Fructose 1-phosphate; Sorbitol 6-phosphate; L-Fuculose 1-phosphate; L-Rhamnulose 1-phosphate; GDP-4-dehydro-6-deoxy-D-mannose; Fructan; D-Allose; L-Fuconate; L-Fuculose; (Alginate)n; L-Rhamnonate; L-Rhamnofuranose; 1,4-beta-D-Mannan; Sorbose 1-phosphate; D-Allose 6-phosphate; GDP-6-deoxy-D-talose; L-Fucose 1-phosphate; L-Rhamnono-1,4-lactone; GDP-6-deoxy-D-mannose; beta-D-Fructose 2-phosphate; 2-Dehydro-3-deoxy-L-fuconate; 2-Dehydro-3-deoxy-L-rhamnonate; (beta-D-Mannuronate)n; Oligouronide with 4-deoxy-alpha-L-erythro-hex-4-enopyranuronosyl group; ADP-mannose; 2-(alpha-D-Mannosyl)-3-phosphoglycerate; 2-O-(alpha-D-Mannosyl)-D-glycerate; L-Fucono-1,5-lactone; D-Allulose 6-phosphate; 2,4-Diketo-3-deoxy-L-fuconate; beta-L-Fucopyranose

The pathway described above: Fructose and mannose metabolism - Shewanella frigidimarina
KEGG pathway sfr00051
Class: Metabolism > Carbohydrate metabolism

Related pathways
Glycolysis / Gluconeogenesis; Galactose metabolism; Ascorbate and aldarate metabolism; Amino sugar and nucleotide sugar metabolism; Pyruvate metabolism
